One subsystem of AGORA2 Erwinia rhapontici BIGb0435, a genome-scale metabolic model of Erwinia rhapontici BIGb0435, version 2.01: 4 reactions and 5 genes.

1. Aminobutyraldehyde Dehydrogenase, EC 1.2.1.-, 1.2.1.19, 1.2.1.3
   4-Aminobutanal + Water + Nicotinamide adenine dinucleotide → 4-Aminobutanoate + 2 proton + Nicotinamide adenine dinucleotide - reduced  (cytosol)
   Genes: Erwinia_rhapontici_BIGb0435__.RAST.CDS.2202 or Erwinia_rhapontici_BIGb0435__.RAST.CDS.937 or Erwinia_rhapontici_BIGb0435__.RAST.CDS.4487 or Erwinia_rhapontici_BIGb0435__.RAST.CDS.4416

2. 4-Aminobutyraldehyde:nad[c]+ oxidoreductase, EC 1.2.1.3
   4-Aminobutanal + Water + Nicotinamide adenine dinucleotide phosphate ⇌ 4-Aminobutanoate + 2 proton + Nicotinamide adenine dinucleotide phosphate - reduced  (cytosol)
   Genes: Erwinia_rhapontici_BIGb0435__.RAST.CDS.2202 or Erwinia_rhapontici_BIGb0435__.RAST.CDS.4487 or Erwinia_rhapontici_BIGb0435__.RAST.CDS.937 or Erwinia_rhapontici_BIGb0435__.RAST.CDS.4416

3. Aspartate 1-Decarboxylase, EC 4.1.1.11, 4.1.1.15
   L-aspartate + proton → beta-alanine + Carbon dioxide  (cytosol)
   Genes: Erwinia_rhapontici_BIGb0435__.RAST.CDS.1404

4. Beta-Aminopropion Aldehyde:NAD+ Oxidoreductase
   beta-Aminopropion aldehyde + Water + Nicotinamide adenine dinucleotide → beta-alanine + 2 proton + Nicotinamide adenine dinucleotide - reduced  (cytosol)
   Genes: Erwinia_rhapontici_BIGb0435__.RAST.CDS.2202 or Erwinia_rhapontici_BIGb0435__.RAST.CDS.937 or Erwinia_rhapontici_BIGb0435__.RAST.CDS.4487 or Erwinia_rhapontici_BIGb0435__.RAST.CDS.4416

Genes: Erwinia_rhapontici_BIGb0435__.RAST.CDS.2202, Erwinia_rhapontici_BIGb0435__.RAST.CDS.937, Erwinia_rhapontici_BIGb0435__.RAST.CDS.4487, Erwinia_rhapontici_BIGb0435__.RAST.CDS.4416, Erwinia_rhapontici_BIGb0435__.RAST.CDS.1404

Subsystem: Beta-alanine metabolism